Amoebiasis - Macrotis lagotis (bilby)
KEGG pathway mlao05146
Organism: Macrotis lagotis (bilby) (Eukaryotes > Animals > Mammals > other Metatheria)
The steps and any description are KEGG's general ones. This genome's genes are matched to them by orthology.
Only part of this genome's gene assignments is listed here.
Class: Human Diseases > Infectious disease: parasitic

Entamoeba histolytica, an extracellular protozoan parasite is a human pathogen that invades the intestinal epithelium. Infection occurs on ingestion of contaminated water and food. The pathogenesis of amoebiasis begins with parasite attachment and disruption of the intestinal mucus layer, followed by apoptosis of host epithelial cells. Intestinal tissue destruction causes severe dysentery and ulcerations in amoebic colitis. Several amoebic proteins such as lectins, cysteine proteineases, and amoebapores are associated with the invasion process. The parasite can cause extraintestinal infection like amoebic liver abscess by evading immune response.

Interactions and regulation (reference wiring, genes placed by orthology)
HSPB1 indirectly inhibits NFKB1/RELA.
GNA11/141496428 [GNAQ] indirectly activates PLCB4 group (PLCB4, PLCB1, PLCB3, PLCB2).
PLCB4 group activates PRKCA/PRKCB/PRKCG via Diacylglycerol.
GNAS/GNAL indirectly activates ADCY1.
141491357 [IL1R1] indirectly activates NFKB1/RELA.
TLR4/141517769 [TLR2]/141517771 [TLR2] indirectly activates NFKB1/RELA.
ITGB2/141502440 [ITGAM] activates PIK3R1 group (PIK3R1, PIK3R2, PIK3R3, PIK3CA, PIK3CB, PIK3CD).
PIK3R1 group indirectly activates Hydrogen peroxide.
PRDX1 inhibits Hydrogen peroxide.

Genes
PIK3CA (141490744): phosphatidylinositol-4,5-bisphosphate 3-kinase catalytic subunit alpha/beta/delta [K00922; EC 2.7.1.153]
PIK3CB (141507321): phosphatidylinositol-4,5-bisphosphate 3-kinase catalytic subunit alpha/beta/delta [K00922; EC 2.7.1.153]
PIK3CD (141509177): phosphatidylinositol-4,5-bisphosphate 3-kinase catalytic subunit alpha/beta/delta [K00922; EC 2.7.1.153]
ARG1 (141487959): arginase [K01476; EC 3.5.3.1]
ARG2 (141522555): arginase [K01476; EC 3.5.3.1]
141517643: caspase 3 [K02187; EC 3.4.22.56]
CASP3 (141517644): caspase 3 [K02187; EC 3.4.22.56]
NFKB1 (141517302): nuclear factor NF-kappa-B p105 subunit [K02580]
PIK3R1 (141498262): phosphoinositide-3-kinase regulatory subunit alpha/beta/delta [K02649]
PIK3R2 (141501125): phosphoinositide-3-kinase regulatory subunit alpha/beta/delta [K02649]
PIK3R3 (141512534): phosphoinositide-3-kinase regulatory subunit alpha/beta/delta [K02649]
PRKCA (141514180): classical protein kinase C alpha type [K02677; EC 2.7.11.13]
TNF (141489601): tumor necrosis factor superfamily, member 2 [K03156]
C8A (141512415): complement component 8 subunit alpha [K03997]
C8G (141505113): complement component 8 subunit gamma [K03999]
C9 (141502979): complement component 9 [K04000]
141500013: protein kinase A [K04345; EC 2.7.11.11]
PRKACA (141500440): protein kinase A [K04345; EC 2.7.11.11]
PRKACB (141512685): protein kinase A [K04345; EC 2.7.11.11]
141491357: interleukin 1 receptor type I [K04386]
HSPB1 (141488952): heat shock protein beta-1 [K04455]
GNAS (141504944): guanine nucleotide-binding protein G(s) subunit alpha [K04632]
GNAL (141502435): guanine nucleotide-binding protein G(olf) subunit alpha [K04633]
141496428: guanine nucleotide-binding protein G(q) subunit alpha [K04634]
GNA11 (141501168): guanine nucleotide-binding protein subunit alpha-11 [K04635]
RELA (141518767): transcription factor p65 [K04735]
IL12B (141506075): interleukin 12B [K05425]
LAMC1 (141512873): laminin, gamma 1 [K05635]
LAMB1 (141493061): laminin, beta 1 [K05636]
LAMA2 (141487945): laminin, alpha 1/2 [K05637]
LAMA1 (141498177): laminin, alpha 1/2 [K05637]
ACTN4 (141509449): actinin alpha 1/4 [K05699]
ACTN1 (141522539): actinin alpha 1/4 [K05699]
VCL (141520922): vinculin [K05700]
FN1 (141490972): fibronectin 1 [K05717]
PTK2 (141499941): focal adhesion kinase 1 [K05725; EC 2.7.10.2]
PLCB4 (141504452): phosphatidylinositol phospholipase C, beta [K05858; EC 3.1.4.11]
PLCB1 (141504455): phosphatidylinositol phospholipase C, beta [K05858; EC 3.1.4.11]
PLCB3 (141518832): phosphatidylinositol phospholipase C, beta [K05858; EC 3.1.4.11]
PLCB2 (141522028): phosphatidylinositol phospholipase C, beta [K05858; EC 3.1.4.11]
COL1A2 (141493586): collagen type I alpha [K06236]
COL1A1 (141513932): collagen type I alpha [K06236]
COL4A4 (141490872): collagen type IV alpha [K06237]
COL4A3 (141490873): collagen type IV alpha [K06237]
COL4A2 (141491268): collagen type IV alpha [K06237]
COL4A1 (141491269): collagen type IV alpha [K06237]
141500673: collagen type IV alpha [K06237]
LAMA5 (141490940): laminin, alpha 3/5 [K06240]
LAMA3 (141497597): laminin, alpha 3/5 [K06240]
LAMA4 (141487826): laminin, alpha 4 [K06241]
LAMB2 (141495970): laminin, beta 2 [K06243]
141495972: laminin, beta 2 [K06243]
LAMB3 (141513081): laminin, beta 3 [K06244]
LAMB4 (141493060): laminin, beta 4 [K06245]
LAMC2 (141512875): laminin, gamma 2 [K06246]
LAMC3 (141505241): laminin, gamma 3 [K06247]
141502440: integrin alpha M [K06461]
ITGB2 (141489170): integrin beta 2 [K06464]
141517626: Ras-related protein Rab-5A [K07887]
RAB5B (141515117): Ras-related protein Rab-5B [K07888]
RAB5C (141513748): Ras-related protein Rab-5C [K07889]
RAB7A (141496173): Ras-related protein Rab-7A [K07897; EC 3.6.5.2]
RAB7B (141513048): Ras-related protein Rab-7B [K07898]
ADCY1 (141496106): adenylate cyclase 1 [K08041; EC 4.6.1.1]
141517769: toll-like receptor 2 [K10159]
141517771: LOW QUALITY PROTEIN: toll-like receptor 2 [K10159]
TLR4 (141505679): toll-like receptor 4 [K10160]
NOS2 (141488718): nitric-oxide synthase, inducible [K13241; EC 1.14.13.39]
PRDX1 (141512545): peroxiredoxin 1 [K13279; EC 1.11.1.24]
TGFB1 (141508584): transforming growth factor beta-1 [K13375]
141513148: transforming growth factor beta-2 [K13376]
TGFB3 (141522890): transforming growth factor beta-3 [K13377]
SERPINB10 (141502524): serpin B [K13963]
141502837: serpin B [K13963]
PRKCB (141495469): classical protein kinase C beta type [K19662; EC 2.7.11.13]
PRKCG (141509944): classical protein kinase C gamma type [K19663; EC 2.7.11.13]
